Organism: Bradyrhizobium huanghuaihaiense. Proteins placed by automatic annotation (unreviewed entries).

Sub-pathway: 5-aminolevulinate from glycine
Step 1 of 1: 5-aminolevulinate synthase (EC 2.3.1.37). Genes: IQ16_05020 (A0A562RCT9)
  succinyl-CoA + glycine + H(+) = 5-aminolevulinate + CO2 + CoA [RHEA:12921]

Sub-pathway: coproporphyrinogen-III from 5-aminolevulinate
Step 1 of 4: porphobilinogen synthase (EC 4.2.1.24). Genes: IQ16_03210 (A0A562RQW9)
  2 5-aminolevulinate = porphobilinogen + 2 H2O + H(+) [RHEA:24064]
Step 2 of 4: hydroxymethylbilane synthase (EC 2.5.1.61). Genes: IQ16_07468 (A0A562QVA1)
  4 porphobilinogen + H2O = hydroxymethylbilane + 4 NH4(+) [RHEA:13185]
Step 3 of 4: uroporphyrinogen-III synthase (EC 4.2.1.75). Genes: IQ16_00528 (A0A562S4S5)
  hydroxymethylbilane = uroporphyrinogen III + H2O [RHEA:18965]
Step 4 of 4: uroporphyrinogen decarboxylase (EC 4.1.1.37). Genes: hemE (IQ16_07467, A0A562QWK8)
  uroporphyrinogen III + 4 H(+) = coproporphyrinogen III + 4 CO2 [RHEA:19865]

Sub-pathway: protoporphyrinogen-IX from coproporphyrinogen-III (AdoMet route)
Step 1 of 1: coproporphyrinogen dehydrogenase (EC 1.3.98.3). Genes: IQ16_07415 (A0A562QXB6), IQ16_02330 (A0A562RUL0)
  coproporphyrinogen III + 2 S-adenosyl-L-methionine = protoporphyrinogen IX + 2 5'-deoxyadenosine + 2 L-methionine + 2 CO2 [RHEA:15425]

Sub-pathway: protoporphyrinogen-IX from coproporphyrinogen-III (O2 route)
Step 1 of 1: coproporphyrinogen oxidase (EC 1.3.3.3). Genes: hemF (IQ16_06822, A0A562QYR3)
  coproporphyrinogen III + O2 + 2 H(+) = protoporphyrinogen IX + 2 CO2 + 2 H2O [RHEA:18257]

Sub-pathway: protoporphyrin-IX from protoporphyrinogen-IX
Step 1 of 1. Genes: IQ16_00462 (A0A562S4K9)
  protoporphyrinogen IX + 3 A = protoporphyrin IX + 3 AH2 [RHEA:62000]

Pathway: protoporphyrin-IX biosynthesis (porphyrin-containing compound metabolism) in Bradyrhizobium huanghuaihaiense.
